Glycerophospholipid metabolism in Blautia faecicola
Subsystem of 2509240.3 (emmamglass/ProbioticsAndWomensHealth), a genome-scale metabolic model of Blautia faecicola. It holds 11 reactions and 16 genes.
The model file names no subsystems; reactions are grouped by the subsystem or pathway that their identifiers have in BiGG, VMH, KEGG or MetaCyc, so a group may be only a fragment of its pathway.
The model names genes by KEGG entries, such as xph:XppCFBP6546_13635. These are probably homologs, not this organism's own genes.

reaction | equation | compartment | EC | gene rule | PMID
cardiolipin synthase | 2 Phosphatidylglycerol ⇌ Glycerol + Cardiolipin | cytosol | 2.7.8.- | xph:XppCFBP6546_13635 or rob:CK5_10610 or clt:CM240_3137 or sha:SH0947 or anr:Ana3638_18280 | -
Cdp-Diacylglycerol:Phosphatidylglycerol 3-Phosphatidyltransferase | CDP-diacylglycerol + Phosphatidylglycerol ⇌ Cardiolipin + CMP + H+ | cytosol | 2.7.8.- | rto:RTO_02990 | -
Phsophatidyl-L-serine carboxy-lyase | ps_BS + H+ ⇌ Phosphatidylethanolamine + CO2 | cytosol | 4.1.1.65 | lwl:FHG68_12300 or rto:RTO_22630 or lbj:LBJ_1632 | -
Glycerophosphodiester phosphodiesterase (Glycerophosphoethanolamine) | Glycerophosphoethanolamine + H2O → Aminoethanol + H+ + Glycerol-3-phosphate | cytosol | 3.1.4.2, 3.1.4.46 | euz:DVS28_a5011 or rum:CK1_39570 | -
CDPdiacylglycerol:sn-glycerol-3-phosphate 3-phosphatidyltransferase | Glycerol-3-phosphate + CDP-diacylglycerol ⇌ Phosphatidylglycerophosphate + CMP + H+ | cytosol | 2.7.8.5 | rob:CK5_25400 | -
RXN-6841 | FAD + Glycerol-3-phosphate ⇌ FADH2 + Glycerone-phosphate | cytosol | 1.1.5.3, 1.1.99.5 | bprs:CK3_08020 | -
1.1.1.8-RXN | NAD + Glycerol-3-phosphate ⇌ NADH + H+ + Glycerone-phosphate | cytosol | 1.1.1.8, 1.1.1.94 | rob:CK5_28760 | -
Glycerol-3-Phosphate Dehydrogenase (Nad(P)+)-(Nadp) | NADP + Glycerol-3-phosphate ⇌ NADPH + H+ + Glycerone-phosphate | cytosol | 1.1.1.94 | rob:CK5_28760 | -
CTP:sn-glycerol-3-phosphate cytidylyltransferase | CTP + Glycerol-3-phosphate ⇌ CDPglycerol + PPi | cytosol | 2.7.7.39 | cls:CXIVA_01280 | -
Sn-Glycero-3-Phosphocholine Glycerophosphohydrolase | Glycerophosphocholine + H2O → Choline + H+ + Glycerol-3-phosphate | cytosol | 3.1.4.2, 3.1.4.46 | euz:DVS28_a5011 or rum:CK1_39570 | -
CTP:phosphatidate cytidyltransferase | 1,2-diacyl-sn-glycerol 3-phosphate + CTP ⇌ PPi + CDP-diacylglycerol | cytosol | 2.7.7.41 | byl:A4V09_04685 | -

Genes: xph:XppCFBP6546_13635, rob:CK5_10610, clt:CM240_3137, sha:SH0947, anr:Ana3638_18280, lwl:FHG68_12300, rto:RTO_22630, lbj:LBJ_1632, rob:CK5_25400, euz:DVS28_a5011, rum:CK1_39570, bprs:CK3_08020, rob:CK5_28760, byl:A4V09_04685, cls:CXIVA_01280, rto:RTO_02990